MapMan bin: Vesicle trafficking > post-Golgi trafficking > vesicle tethering > Golgin-mediated tethering > golgin (GRIP)
Species: Punica granatum
Database: MapMan bin assignment (PLAZA 5.0)
Identifier: 22.3.4.10.1
Parent bin: Vesicle trafficking > post-Golgi trafficking > vesicle tethering > Golgin-mediated tethering

Genes assigned to this bin (1):
- PGR083G0487
